Biosynthesis of enediyne antibiotics - Streptomyces vietnamensis
KEGG pathway svt01059
Organism: Streptomyces vietnamensis (Prokaryotes > Bacteria > Actinomycetota > Streptomyces)
The steps and any description are KEGG's general ones. This genome's genes are matched to them by orthology.
Class: Metabolism > Metabolism of terpenoids and polyketides

Enediyne natural products are potent antitumor antibiotics produced by a variety of Actinomycetes. Enediyne has a unique structure consisting of three building blocks: aromatic, sugar and enediyne core. The enediyne core contains two acetylenic groups conjugated to a double bond in a 9- or 10-membered ring, and it is synthesized by an iterative type I polyketide synthase and other tailoring proteins. The 10-membered enediyne such as calicheamicin also contains an allylic trisulfide group, which acts as a trigger for diradical formation. This diagram shows the biosynthesis of C-1027, maduropeptin, neocarzinostatin, kedarcidin and calicheamicin. Some aromatic moieties are synthesized via iterative type I polyketide synthases, and others are derived from chorismate and aromatic amino acids such as tyrosine and azatyrosine. Finally, the aromatic and sugar building blocks are attached to the enediyne core by acyltransferases, condensation enzymes and glucosyltransferases.

Reactions:
- 2-Hydroxy-5-methyl-1-naphthoate => 2,7-Dihydroxy-5-methyl-1-naphthoate. 2-Hydroxy-5-methyl-1-naphthoate + 2 Reduced ferredoxin + 2 H+ + Oxygen <=> 2,7-Dihydroxy-5-methyl-1-naphthoate + 2 Oxidized ferredoxin + H2O (R10796, EC 1.14.15.31). Catalysed by 2-hydroxy-5-methyl-1-naphthoate 7-hydroxylase: SVTN_04005, SVTN_35390.
- NDP-2-amino-4-oxo-2,6-dideoxy-D-galactose <=> NDP-2-amino-2,6-dideoxy-D-galactose (R11433). Catalysed by NDP-hexose 4-ketoreductase: SVTN_25065.
